# Basal transcription factors - Epinephelus lanceolatus (giant grouper)
KEGG pathway ely03022
Organism: Epinephelus lanceolatus (giant grouper) (Eukaryotes > Animals > Fishes > other Teleostei)
Genes are placed on KEGG's reference pathway by orthology. The organism may not use every step.
Class: Genetic Information Processing > Transcription

## Genes
  117247017: TATA-box-binding protein-like [K03120]
  gtf2e1 (117251660): general transcription factor IIE subunit 1 [K03136]
  117251665: general transcription factor IIF subunit 2-like [K03139; EC 5.6.2.-]
  gtf2a2 (117251902): transcription initiation factor IIA subunit 2 [K03123]
  cdk7 (117252221): cyclin-dependent kinase 7 [K02202; EC 2.7.11.22, 2.7.11.23]
  ccnh (117252407): cyclin-H [K06634]
  gtf2h2 (117252856): general transcription factor IIH subunit 2 [K03142]
  tbp (117253085): TATA-box-binding protein [K03120]
  gtf2h3 (117253167): general transcription factor IIH subunit 3 [K03143]
  gtf2e2 (117255603): transcription initiation factor IIE subunit beta [K03137]
  taf5l (117255798): TAF5-like RNA polymerase II p300/CBP-associated factor-associated factor 65 kDa subunit 5L [K03130]
  taf5 (117255979): transcription initiation factor TFIID subunit 5 [K03130]
  taf4 (117257078): transcription initiation factor TFIID subunit 4 isoform X1 [K03129]
  117257912: transcription initiation factor TFIID subunit 4-like [K03129]
  taf8 (117257931): transcription initiation factor TFIID subunit 8 [K14649]
  taf11 (117258335): transcription initiation factor TFIID subunit 11 [K03135]
  117258742: transcription initiation factor TFIID subunit 4-like [K03129]
  taf13 (117258990): transcription initiation factor TFIID subunit 13 [K03127]
  ercc3 (117259435): general transcription and DNA repair factor IIH helicase subunit XPB [K10843; EC 5.6.2.4]
  ercc2 (117259771): general transcription and DNA repair factor IIH helicase subunit XPD [K10844; EC 5.6.2.3]
  gtf2f2a (117259946): general transcription factor IIF subunit 2 isoform X1 [K03139; EC 5.6.2.-]
  taf7 (117260849): transcription initiation factor TFIID subunit 7 [K03132]
  gtf2h1 (117261794): general transcription factor IIH subunit 1 [K03141]
  117262328: transcription initiation factor TFIID subunit 4-like isoform X1 [K03129]
  taf3 (117262576): transcription initiation factor TFIID subunit 3 isoform X1 [K14650]
  taf6 (117263600): transcription initiation factor TFIID subunit 6 [K03131]
  gtf2h4 (117263846): general transcription factor IIH subunit 4 isoform X1 [K03144]
  taf10 (117264147): transcription initiation factor TFIID subunit 10 [K03134]
  taf9 (117264881): transcription initiation factor TFIID subunit 9 [K14535]
  taf12 (117266240): transcription initiation factor TFIID subunit 12 [K03126]
  taf2 (117266253): transcription initiation factor TFIID subunit 2 [K03128]
  tbpl2 (117267335): TATA box-binding protein-like protein 2 isoform X1 [K03120]
  mnat1 (117267527): CDK-activating kinase assembly factor MAT1 [K10842]
  gtf2f1 (117267933): general transcription factor IIF subunit 1 [K03138]
  taf1 (117268417): transcription initiation factor TFIID subunit 1 isoform X1 [K03125; EC 2.3.1.48, 2.7.11.1]
  tbpl1 (117270423): TATA box-binding protein-like protein 1 [K03120]
  gtf2h5 (117270938): general transcription factor IIH subunit 5 [K10845]
  gtf2a1 (117271011): transcription initiation factor IIA subunit 1 isoform X1 [K03122]
  gtf2b (117271848): transcription initiation factor IIB [K03124]
  taf6l (117272707): TAF6-like RNA polymerase II p300/CBP-associated factor-associated factor 65 kDa subunit 6L [K03131]

## Related pathways
  RNA polymerase; Nucleotide excision repair
